EIF5A hypusination in Alternaria alternata

Class: Protein modification. Proteins placed by automatic annotation (unreviewed entries).

Member: deoxyhypusine monooxygenase (EC 1.14.99.29). Genes: LIA1 (CC77DRAFT_963513, A0A177DLA5)
  [eIF5A protein]-deoxyhypusine + AH2 + O2 = [eIF5A protein]-hypusine + A + H2O [RHEA:14101]
